AGORA2 Bacteroides clarus ERR2221286: Pentose and glucuronate interconversions
Organism: Bacteroides clarus ERR2221286
9 reactions and 12 genes.

1. arabinose-5-phosphate isomerase (A5PISO), EC 5.3.1.13
   D-ribulose 5-phosphate(2-) <-> D-Arabinose 5-phosphate  (cytosol)
   Genes: ERR2221286.contigs.RAST.CDS.146

2. glucuronate isomerase (D-glucuronate) (GUI1), EC 5.3.1.12
   D-glucuronate <-> D-Fructuronate  (cytosol)
   Genes: ERR2221286.contigs.RAST.CDS.813

3. Mannonate oxidoreductase (MANAO), EC 1.1.1.57
   D-Mannonate + NAD+ <-> D-Fructuronate + H+ + NADH  (cytosol)
   Genes: ERR2221286.contigs.RAST.CDS.1889 or ERR2221286.contigs.RAST.CDS.180

4. glucuronate isomerase (D-galacturonate) (GUI2), EC 5.3.1.12
   D-Galacturonate <-> D-Tagaturonate  (cytosol)
   Genes: ERR2221286.contigs.RAST.CDS.813

5. tagaturonate reductase (TAGURr), EC 1.1.1.58
   D-Altronate + NAD+ <-> H+ + NADH + D-Tagaturonate  (cytosol)
   Genes: ERR2221286.contigs.RAST.CDS.816

6. D-mannonate hydrolyase (MNNH), EC 4.2.1.8
   D-Mannonate -> 2-Dehydro-3-deoxy-D-gluconate + H2O  (cytosol)
   Genes: ERR2221286.contigs.RAST.CDS.150 or ERR2221286.contigs.RAST.CDS.1890 or ERR2221286.contigs.RAST.CDS.594

7. 2-dehydro-3-deoxygluconokinase (DDGLK), EC 2.7.1.178, 2.7.1.45
   2-Dehydro-3-deoxy-D-gluconate + ATP -> 2-Dehydro-3-deoxy-D-gluconate 6-phosphate + ADP + H+  (cytosol)
   Genes: ERR2221286.contigs.RAST.CDS.95 or ERR2221286.contigs.RAST.CDS.2462

8. Rhamnulokinase (RMK2), EC 2.7.1.5
   ATP + L-xylulose <-> ADP + H+ + L-Xylulose 1-phosphate  (cytosol)
   Genes: ERR2221286.contigs.RAST.CDS.230

9. xylose isomerase (XYLI1), EC 5.3.1.5
   aldehydo-D-xylose <-> D-xylulose  (cytosol)
   Genes: ERR2221286.contigs.RAST.CDS.793

Genes: ERR2221286.contigs.RAST.CDS.146, ERR2221286.contigs.RAST.CDS.95, ERR2221286.contigs.RAST.CDS.2462, ERR2221286.contigs.RAST.CDS.813, ERR2221286.contigs.RAST.CDS.1889, ERR2221286.contigs.RAST.CDS.180, ERR2221286.contigs.RAST.CDS.150, ERR2221286.contigs.RAST.CDS.1890, ERR2221286.contigs.RAST.CDS.594, ERR2221286.contigs.RAST.CDS.230, ERR2221286.contigs.RAST.CDS.816, ERR2221286.contigs.RAST.CDS.793